EMBL GEMs Crossiella equi NRRL B 24104, a genome-scale metabolic model of Crossiella equi NRRL B 24104: subsystems with one or two reactions
The model file names no subsystems; reactions are grouped by the subsystem or pathway that their identifiers have in BiGG, VMH, KEGG or MetaCyc, so a group may be only a fragment of its pathway.

Glycolysis
1. Dehydrogluconokinase, EC 2.7.1.13
   ATP + 2 H+ + 2-Dehydro-D-gluconate -> ADP + 6-Phospho-2-dehydro-D-gluconate  (cytosol)
   Genes: WP_086783965.1
2. Phosphogluconate 2 dehydrogenase, EC 1.1.1.43
   NADPH + 6-Phospho-2-dehydro-D-gluconate <-> 6-Phospho-D-gluconate + 2 H+ + NADP+  (cytosol)
   Genes: WP_086783314.1

Benzoate degradation
1. 3-oxoadipyl-CoA thiolase, EC 2.3.1.174
   CoA + 3-Oxoadipyl-CoA -> Acetyl-CoA + Succinyl-CoA  (cytosol)
   Genes: WP_086787725.1

Urea cycle and metabolism of amino groups
1. 4-Aminobutyraldehyde:NAD+ oxidoreductase, EC 1.2.1.3
   4-Aminobutanal + H2O + NADP+ -> 4-Aminobutanoate + 2 H+ + NADPH  (cytosol)
   Genes: WP_086781580.1

Aminosugars metabolism
1. Phosphoacetylglucosamine mutase, EC 5.4.2.3
   N-Acetyl-D-glucosamine 6-phosphate <-> N-Acetyl-D-glucosamine 1-phosphate  (cytosol)
   Genes: WP_086789657.1

Carbohydrate Metabolism
1. Acetolactate decarboxylase, EC 4.1.1.5
   (S)-2-Acetolactate + H+ -> CO2 + R Acetoin  (cytosol)

Nucleotides and nucleic acids
1. Deoxycytidine kinase, EC 2.7.1.145, 2.7.1.213, 2.7.1.74
   ATP + Deoxycytidine -> ADP + DCMP + H+  (cytosol)

Nucleotide Metabolism
1. Adenylate kinase (Inorganic triphosphate), EC 2.7.4.3
   AMP + Inorganic triphosphate <-> ADP + Diphosphate  (cytosol)
   Genes: WP_086789454.1
2. CTP synthase  NH3, EC 6.3.4.2
   ATP + Ammonium + UTP -> ADP + CTP + 2 H+ + Phosphate  (cytosol)
   Genes: WP_086788927.1

Purine synthesis
1. Adenosine kinase
   Adenosine + GTP -> AMP + GDP + H+  (cytosol)
   Genes: WP_086790109.1
2. Adenosine kinase
   Adenosine + DGTP -> AMP + DGDP + H+  (cytosol)
   Genes: WP_086790109.1

Thiamine metabolism
1. 4 amino 5 hydroxymethyl 2 methylpyrimidine synthetase
   5-amino-1-(5-phospho-D-ribosyl)imidazole + 2 H+ -> 4-Amino-5-hydroxymethyl-2-methylpyrimidine + Glycolaldehyde + Phosphate  (cytosol)
   Genes: WP_086781237.1

IMP Biosynthesis
1. Phosphoribosylaminoimidazole carboxylase, EC 4.1.1.21
   5-amino-1-(5-phospho-D-ribosyl)imidazole + CO2 <-> 5-amino-1-(5-phospho-D-ribosyl)imidazole-4-carboxylate + H+  (cytosol)
   Genes: (WP_086783205.1 and WP_086783232.1) or (WP_086783231.1 and WP_086783232.1)

Glycerolipid metabolism
1. Alcohol dehydrogenase  glycerol  NADP, EC 1.1.1.72
   D-Glyceraldehyde + H+ + NADPH -> Glycerol + NADP+  (cytosol)
   Genes: WP_086783003.1 or WP_086789098.1
2. D-Glyceraldehyde dehydrogenase, EC 1.2.1.3
   D-Glyceraldehyde + H2O + NAD+ -> (R)-Glycerate + 2 H+ + NADH  (cytosol)
   Genes: WP_086781580.1 or WP_086782615.1 or WP_086788640.1

Tryptophan metabolism
1. Aldehyde dehydrogenase (indole-3-acetaldehyde, NAD), EC 1.2.1.3
   H2O + NAD+ + Indole 3 acetaldehyde -> 2 H+ + NADH + Indole 3 acetate  (cytosol)
   Genes: WP_086788640.1
2. Tryptophan transaminase, EC 2.6.1.27
   2-Oxoglutarate + L-Tryptophan <-> L-Glutamate + Indolepyruvate  (cytosol)
   Genes: WP_086782228.1 or WP_086783229.1 or WP_086787992.1 or WP_086788944.1

Purine metabolism
1. Allantoin transport in via proton symport
   Allantoin [extracellular space] + H+ [extracellular space] <-> Allantoin [cytosol] + H+ [cytosol]
2. Nucleoside diphosphate kinase  ATPIDP, EC 2.7.4.6
   ATP + IDP -> ADP + ITP  (cytosol)
   Genes: WP_086781128.1

Ubiquinone Biosynthesis
1. S-adenosylmethione:2-demthylmenaquinone methyltransferase (menaquinone 8)
   2-Demethylmenaquinone 8 + S-Adenosyl-L-methionine + H+ -> S-Adenosyl-L-homocysteine + Menaquinol 8  (cytosol)
   Genes: WP_086783036.1

ATP-driven transport
1. L-arginine transport via ABC system, EC 3.6.3.21
   ATP [cytosol] + H2O [cytosol] + L-Arginine [extracellular space] -> ADP [cytosol] + L-Arginine [cytosol] + H+ [cytosol] + Phosphate [cytosol]
   Genes: WP_086785005.1 and WP_086786858.1 and WP_086786862.1

Glycine, serine and threonine metabolism
1. Betaine-aldehyde dehydrogenase, EC 1.2.1.8
   Betaine aldehyde + H2O + NAD+ -> Glycine betaine + 2 H+ + NADH  (cytosol)
   Genes: WP_086786548.1 or WP_086787717.1
2. Glycine-cleavage complex, EC 1.4.4.2
   Glycine + H+ + Lipoylprotein -> CO2 + S Aminomethyldihydrolipoylprotein  (cytosol)
   Genes: WP_086781006.1

Alternate Carbon and Nitrogen source, Amines and Polyamines Metabolism
1. Betaine-aldehyde dehydrogenase, EC 1.2.1.8
   Betaine aldehyde + H2O + NADP+ -> Glycine betaine + 2 H+ + NADPH  (cytosol)
   Genes: WP_086786548.1 or WP_086787717.1

Aromatic Compounds Degradation, Toluene Pathway
1. Catechol 2 3 dioxygenase, EC 1.13.11.2
   O2 + Catechol -> 2-Hydroxymuconate semialdehyde  (cytosol)
   Genes: WP_086787571.1
2. 2 hydroxymuconic semi aldehyde, EC 3.7.1.9
   H2O + 2-Hydroxymuconate semialdehyde -> Formate + 2 H+ + 2-Oxopent-4-enoate  (cytosol)
   Genes: WP_086787488.1

Folate biosynthesis
1. Dihydroneopterin aldolase
   Dihydroneopterin -> Glycolaldehyde + 2 Amino 4 hydroxy 6 hydroxymethyl 7 8 dihydropteridine  (cytosol)

UTP/CTP de novo Synthesis
1. DHORD3, EC 1.3.3.1
   (S)-Dihydroorotate + Menaquinone 6 <-> Orotate + Menaquinol 6  (cytosol)
   Genes: WP_086788133.1

Phenylacetyl-CoA pathway
1. 1,2-Dihydroxy-1,2-dihydrophenylacetyl-CoA Hydratase/Isomerase/Ketothiolase complex
   CoA + 2 H2O + 1,2-Dihydroxy-1,2-dihydrophenylacetyl-CoA -> (3S)-3-Hydroxyadipyl-CoA + Acetyl-CoA + H+ + H2  (cytosol)
   Genes: WP_086782701.1 and WP_086783108.1 and WP_086787725.1

Riboflavin metabolism
1. GTP cyclohydrolase II
   GTP + 3 H2O -> Formate + 2 H+ + Diphosphate + 2 5 Diamino 6 hydroxy 4 5 phosphoribosylamino pyrimidine  (cytosol)
   Genes: WP_086781442.1 or WP_086783356.1
2. Diaminohydroxyphosphoribosylaminopyrimidine deaminase
   H+ + H2O + 2 5 Diamino 6 hydroxy 4 5 phosphoribosylamino pyrimidine -> 5-Amino-6-(5'-phosphoribosylamino)uracil + Ammonium  (cytosol)
   Genes: WP_086781444.1

Methane metabolism
1. Formate dehydrogenase, EC 1.2.1.2
   Formate + NAD+ -> CO2 + NADH  (cytosol)
   Genes: WP_086781095.1 and WP_086781105.1

Respiratory chain
1. FRDO, EC 1.18.1.2
   NADP+ + Reduced ferredoxin <-> H+ + NADPH + Oxidized ferredoxin  (cytosol)
   Genes: WP_086786405.1 and WP_086786407.1

One carbon pool by folate
1. Glycine cleavage complex, EC 2.1.2.10
   5,6,7,8-Tetrahydrofolate + S Aminomethyldihydrolipoylprotein -> 5,10-Methylenetetrahydrofolate + Ammonium + Dihydrolipolprotein  (cytosol)
   Genes: WP_086788083.1 or WP_086789397.1 or (WP_086788082.1 and WP_086788083.1)

Putative Transporters
1. D-glucarate transport via proton symport, reversible
   D-Glucarate [extracellular space] + H+ [extracellular space] <-> D-Glucarate [cytosol] + H+ [cytosol]
   Genes: WP_086785265.1
2. 4-aminobutyrate/glutamate antiport
   4-Aminobutanoate [cytosol] + L-Glutamate [extracellular space] <-> L-Glutamate [cytosol] + 4-Aminobutanoate [extracellular space]
   Genes: WP_086781459.1

Glucan Metabolism
1. Glucan hydrolysis by beta-1,4- and beta-1,3 glucosidase
   3 H2O + Beta-1,3/1,4-glucan (Barley, n=4, Glc beta1->3,4 Glc) -> 4 D-Glucose  (cytosol)
   Genes: WP_086784163.1 or WP_086785703.1 or WP_086788529.1
2. Glucan hydrolysis by beta-1,4- and beta-1,3 glucosidase
   5 H2O + Beta-1,3/1,4-glucan (Barley, n=6, Glc beta1->3,4 Glc) -> 6 D-Glucose  (cytosol)
   Genes: WP_086784163.1 or WP_086785703.1 or WP_086788529.1

Calvin cycle/Pentose phosphate pathway
1. Glyoxalase I; Ni-dependent, EC 4.4.1.5
   (R)-S-Lactoylglutathione <-> Reduced glutathione + Methylglyoxal  (cytosol)
   Genes: WP_086781020.1

Terpenoid backbone biosynthesis
1. Hydroxymethylglutaryl-CoA lyase, EC 4.1.3.4
   Hydroxymethylglutaryl CoA -> Acetoacetate + Acetyl-CoA  (cytosol)
   Genes: WP_086782953.1 or WP_086783241.1

Channel-type facilitator
1. Potassium transport out via proton antiport
   Potassium [cytosol] + H+ [extracellular space] -> H+ [cytosol] + Potassium [extracellular space]
   Genes: WP_086783461.1
2. Nitrite transport, extracellular
   Nitrite [cytosol] -> Nitrite [extracellular space]
   Genes: WP_086784578.1

Laminarine Metabolism
1. Laminaribiase
   H2O + Laminaribiose -> 2 D-Glucose  (cytosol)
   Genes: WP_086784163.1 or WP_086785703.1
2. Laminarinase (extracellular)
   14 H2O + Laminarin (n=30 repeat units, beta -1,3 glc) -> 15 Laminaribiose  (extracellular space)
   Genes: WP_086788529.1

Inositol phosphate metabolism
1. Myo Inositol 1 phosphate synthase, EC 5.5.1.4
   D-Glucose 6-phosphate -> 1D-myo-Inositol 1-phosphate  (cytosol)
   Genes: WP_086781850.1 or WP_086784979.1

1 2 Propanediol Catabolism
1. Methylmalonate-semialdehyde dehydrogenase (propanol), EC 1.2.1.87
   CoA + NAD+ + Propanal <-> H+ + NADH + Propanoyl-CoA  (cytosol)
   Genes: WP_086788679.1

Inositol Metabolism
1. Methylmalonate-semialdehyde dehydrogenase (malonic semialdehyde), EC 1.2.1.27
   CoA + Malonate semialdehyde + NAD+ -> Acetyl-CoA + CO2 + NADH  (cytosol)
   Genes: WP_086780885.1 or WP_086788679.1

Mannitol Metabolism
1. Mannitol dehydrogenase (fructose), EC 1.1.1.67
   NAD+ + D-Mannitol -> D-Fructose + H+ + NADH  (cytosol)
   Genes: WP_086781475.1
2. Mannitol dehydrogenase, EC 1.1.1.255
   NAD+ + D-Mannitol <-> H+ + D-Mannose + NADH  (cytosol)
   Genes: WP_086781475.1

Sugar Metabolism
1. MOTS
   Maltoheptaose -> Maltooligosyltrehalose  (cytosol)
   Genes: WP_086788555.1
2. MOTH
   H2O + Maltooligosyltrehalose -> Maltopentaose + Trehalose  (cytosol)
   Genes: WP_086788554.1

NAD Metabolism
1. Nicotinate-mononucleotide adenylyltransferase, EC 6.3.5.1
   ATP + Deamino-NAD+ + L-Glutamine + H2O -> AMP + L-Glutamate + H+ + NAD+ + Diphosphate  (cytosol)
   Genes: WP_086785647.1

Nicotinate and nicotinamide metabolism
1. NAPRTase, EC 2.4.2.11
   H+ + Nicotinate + 5-Phospho-alpha-D-ribose 1-diphosphate -> Nicotinate D-ribonucleotide + Diphosphate  (cytosol)
   Genes: WP_086785724.1 or WP_086788255.1

Other
1. Ammomnium proton dissociation
   H+ + Ammonia <-> Ammonium  (cytosol)
   Genes: none (spontaneous)

Biomass and maintenance functions
1. Nucleoside-triphosphatase (ATP), EC 3.6.4.9
   ATP + H2O -> ADP + H+ + Phosphate  (cytosol)
   Genes: WP_086781242.1 or WP_086781319.1 or WP_086790035.1
2. ATP maintenance requirement, EC 3.6.1.15, 3.6.1.3, 3.6.1.5
   ATP + H2O -> ADP + H+ + Phosphate  (cytosol)
   Genes: none (spontaneous)

Glutathione metabolism
1. 5-Oxoproline amidohydrolase (ATP-hydrolysing) (ir), EC 3.5.2.9
   ATP + 2 H2O + 5-Oxoproline -> ADP + L-Glutamate + H+ + Phosphate  (cytosol)
   Genes: WP_086783136.1 or WP_086783137.1

Gluconeogenesis
1. Pyruvate dehydrogenase (lipoamide), EC 1.2.4.1
   H+ + Pyruvate + Lipoamide -> CO2 + S-Acetyldihydrolipoamide  (cytosol)
   Genes: WP_086784027.1 or (WP_086787224.1 and WP_086787226.1)
2. Pyruvate dehydrogenase (dihydrolipoamide) reversible, EC 2.3.1.12
   CoA + S-Acetyldihydrolipoamide <-> Acetyl-CoA + Dihydrolipoamide  (cytosol)
   Genes: WP_086787228.1

Phenylalanine metabolism
1. Phenylacetyl-CoA oxygenase/reductase
   H2 + O2 + Phenylacetyl-CoA -> 1,2-Dihydroxy-1,2-dihydrophenylacetyl-CoA  (cytosol)
   Genes: WP_086783044.1 and WP_086783045.1 and WP_086783046.1 and WP_086783047.1 and WP_086783076.1

Respiration
1. Polyphosphate kinase
   ATP + Diphosphate -> ADP + Inorganic triphosphate  (cytosol)
   Genes: WP_086783173.1

CoA Biosynthesis
1. 4'-Phosphopantothenate:L-cysteine ligase, EC 6.3.2.5
   D-4'-Phosphopantothenate + ATP + L-Cysteine -> N-((R)-4-Phosphopantothenoyl)-L-cysteine + AMP + H+ + Diphosphate  (cytosol)
   Genes: WP_086789244.1

Vitamin B6 metabolism
1. Pyridoxine oxidase, EC 1.4.3.5
   O2 + Pyridoxine -> Hydrogen peroxide + Pyridoxal  (cytosol)
   Genes: WP_086783263.1 or WP_086783551.1

Pyridoxine Metabolism
1. Pyridoxal oxidase, EC 1.4.3.5
   2 Hydrogen peroxide + Pyridoxamine -> 2 H2O + Ammonium + 0.5 O2 + Pyridoxal  (cytosol)
   Genes: WP_086783263.1

Raffinose Metabolism
1. Raffinose hydrolyzing enzyme, EC 3.2.1.26
   H2O + Raffinose -> D-Fructose + Melibiose  (cytosol)
   Genes: WP_086788226.1

Alternate Carbon source
1. Raffinose hydrolase, EC 3.2.1.26
   H2O + Raffinose -> D-Fructose + Melibiose  (periplasm)
   Genes: WP_086788226.1

Nucleotides
1. Sulfate adenylyltransferase, EC 2.7.7.4
   ATP + H+ + Sulfate -> Adenosine 5'-phosphosulfate + Diphosphate  (cytosol)
   Genes: WP_086787669.1 and WP_086787671.1

Secondary transporters
1. D sorbitol transport in via proton symport
   H+ [extracellular space] + D-Sorbitol [extracellular space] -> H+ [cytosol] + D-Sorbitol [cytosol]

Cofactor Metabolism
1. SHCHCS
   Isochorismate + Succinic semialdehyde -> 2-Succinyl-6-hydroxy-2,4-cyclohexadiene-1-carboxylate + Pyruvate  (cytosol)
   Genes: WP_086783054.1
2. SHCHF2
   Fe2+ + Sirohydrochlorin 2 -> 2 H+ + Siroheme  (cytosol)
   Genes: WP_086781172.1

Alanine, aspartate and glutamate metabolism
1. Serine-pyruvate aminotransferase, EC 2.6.1.51
   Pyruvate + L-Serine <-> L-Alanine + Hydroxypyruvate  (cytosol)
   Genes: WP_086787915.1

Oxidoreduction of electron transfer metabolites
1. Succinyl-coA reductase (NADPH), EC 1.2.1.76
   H+ + NADPH + Succinyl-CoA <-> CoA + NADP+ + Succinic semialdehyde  (cytosol)
   Genes: WP_086789469.1

Cofactor and Prosthetic Group Metabolism
1. Hydrogen peroxide reductase (thioredoxin), EC 1.11.1.16
   Hydrogen peroxide + Reduced thioredoxin -> 2 H2O + Oxidized thioredoxin  (cytosol)
   Genes: (WP_086782231.1 and WP_086790023.1) or (WP_086789325.1 and WP_086790023.1)

UREA CYCLE
1. Urease, EC 3.5.1.5
   2 H+ + H2O + Urea -> CO2 + 2 Ammonium  (cytosol)
   Genes: WP_086784657.1 and WP_086784659.1 and WP_086784661.1